# Porphyrin metabolism - Streptomyces sediminicola SCSIO 75703
KEGG pathway ssel00860
Organism: Streptomyces sediminicola SCSIO 75703
Projected from a reference pathway through KEGG orthologs, so not all of it need apply to this organism.
Only part of this genome's gene assignments is listed here.
Class: Metabolism > Metabolism of cofactors and vitamins

Siroheme biosynthesis, glutamyl-tRNA => siroheme (module M00846, partly present)
Step 1: L-Glutamyl-tRNA(Glu) => (S)-4-Amino-5-oxopentanoate. Reaction R04109.
Step 2: (S)-4-Amino-5-oxopentanoate => 5-Aminolevulinate. Reaction R02272.
Step 3: 5-Aminolevulinate => Porphobilinogen. 2 5-Aminolevulinate <=> Porphobilinogen + 2 H2O (R00036, EC 4.2.1.24). Catalysed by porphobilinogen synthase: hemB (VM636_13010).
Step 4: Porphobilinogen => Hydroxymethylbilane. 4 Porphobilinogen + H2O <=> Hydroxymethylbilane + 4 Ammonia (R00084, EC 2.5.1.61). Catalysed by hydroxymethylbilane synthase: hemC (VM636_13200).
Step 5: Hydroxymethylbilane => Uroporphyrinogen III. Reaction R03165.
Step 6: Uroporphyrinogen III => Precorrin 2. 2 S-Adenosyl-L-methionine + Uroporphyrinogen III <=> 2 S-Adenosyl-L-homocysteine + Precorrin 2 (R03194, EC 2.1.1.107). Catalysed by uroporphyrin-III C-methyltransferase / precorrin-2 dehydrogenase / sirohydrochlorin ferrochelatase: cobA (VM636_24855).
Step 7: Precorrin 2 => Sirohydrochlorin. Precorrin 2 + NAD+ <=> Sirohydrochlorin + NADH + H+ (R03947, EC 1.3.1.76). Catalysed by uroporphyrin-III C-methyltransferase / precorrin-2 dehydrogenase / sirohydrochlorin ferrochelatase: cobA.
Step 8: Sirohydrochlorin => Siroheme. Siroheme + 2 H+ <=> Fe2+ + Sirohydrochlorin (R02864, EC 4.99.1.4). Catalysed by uroporphyrin-III C-methyltransferase / precorrin-2 dehydrogenase / sirohydrochlorin ferrochelatase: cobA.

Further reactions
Cobalt-sirohydrochlorin => Cobalt-factor III. Cobalt-sirohydrochlorin + S-Adenosyl-L-methionine <=> Cobalt-factor III + S-Adenosyl-L-homocysteine (R05808, EC 2.1.1.151). Catalysed by precorrin-2/cobalt-factor-2 C20-methyltransferase: cobI (VM636_23465).
Cobalt-factor III => Cobalt-precorrin 4. S-Adenosyl-L-methionine + Cobalt-factor III + Reduced acceptor <=> S-Adenosyl-L-homocysteine + Cobalt-precorrin 4 + Acceptor (R11580, EC 2.1.1.272). Catalysed by cobalt-precorrin 5A hydrolase / cobalt-factor III methyltransferase / precorrin-3B C17-methyltransferase: cobJ (VM636_23445).
Cobalt-precorrin 5A => Cobalt-precorrin 5B. Cobalt-precorrin 5A + H2O <=> Cobalt-precorrin 5B + Acetaldehyde (R07772, EC 3.7.1.12). Catalysed by cobalt-precorrin 5A hydrolase / cobalt-factor III methyltransferase / precorrin-3B C17-methyltransferase: cobJ.
Precorrin 2 => Precorrin 3A. S-Adenosyl-L-methionine + Precorrin 2 <=> S-Adenosyl-L-homocysteine + Precorrin 3A + H+ (R03948, EC 2.1.1.130). Catalysed by precorrin-2/cobalt-factor-2 C20-methyltransferase: cobI.
Precorrin 3B => Precorrin 4. S-Adenosyl-L-methionine + Precorrin 3B <=> S-Adenosyl-L-homocysteine + Precorrin 4 (R05180, EC 2.1.1.131). Catalysed by cobalt-precorrin 5A hydrolase / cobalt-factor III methyltransferase / precorrin-3B C17-methyltransferase: cobJ.
Precorrin 5 => Precorrin 6X. Precorrin 6X + Acetate + S-Adenosyl-L-homocysteine <=> Precorrin 5 + S-Adenosyl-L-methionine + H2O (R05219, EC 2.1.1.152). Catalysed by precorrin-6A synthase: cobF (VM636_02505).
L-Glutamate => L-Glutamyl-tRNA(Glu). tRNA(Glu) + L-Glutamate + ATP <=> L-Glutamyl-tRNA(Glu) + Diphosphate + AMP (R05578, EC 6.1.1.17). Catalysed by glutamyl-tRNA synthetase: gltX (VM636_08780).
Uroporphyrinogen III => Coproporphyrinogen III. Uroporphyrinogen III <=> Coproporphyrinogen III + 4 CO2 (R03197, EC 4.1.1.37). Catalysed by uroporphyrinogen decarboxylase: hemE (VM636_05615).
Uroporphyrinogen I => Coproporphyrinogen I. Uroporphyrinogen I <=> Coproporphyrinogen I + 4 CO2 (R04972, EC 4.1.1.37). Catalysed by uroporphyrinogen decarboxylase: hemE.
